MapMan bin: Photosynthesis > photophosphorylation > photosystem II > PS-II complex
Species: Calamus simplicifolius
Database: MapMan bin assignment (PLAZA 5.0)
Identifier: 1.1.1.2
Parent bin: Photosynthesis > photophosphorylation > photosystem II
Child terms with annotated genes: Photosynthesis > photophosphorylation > photosystem II > PS-II complex > component PsbTn (1); Photosynthesis > photophosphorylation > photosystem II > PS-II complex > component PsbW (2); Photosynthesis > photophosphorylation > photosystem II > PS-II complex > component PsbX (2); Photosynthesis > photophosphorylation > photosystem II > PS-II complex > component PsbY (1); Photosynthesis > photophosphorylation > photosystem II > PS-II complex > oxygen-evolving center (OEC) extrinsic components (5); Photosynthesis > photophosphorylation > photosystem II > PS-II complex > component PsbR (2)

Photosynthesis > photophosphorylation > photosystem II > PS-II complex > component PsbTn (1):
CALSI_Maker00024993

Photosynthesis > photophosphorylation > photosystem II > PS-II complex > component PsbW (2):
CALSI_Maker00008773 CALSI_Maker00006242

Photosynthesis > photophosphorylation > photosystem II > PS-II complex > component PsbX (2):
CALSI_Maker00019236, CALSI_Maker00041049

Photosynthesis > photophosphorylation > photosystem II > PS-II complex > component PsbY (1):
CALSI_Maker00023618

Photosynthesis > photophosphorylation > photosystem II > PS-II complex > oxygen-evolving center (OEC) extrinsic components (5):
CALSI_Maker00003337, CALSI_Maker00007991, CALSI_Maker00020305, CALSI_Maker00035503, CALSI_Maker00050215

Photosynthesis > photophosphorylation > photosystem II > PS-II complex > component PsbR (2):
CALSI_Maker00006117, CALSI_Maker00018200
